Organism: Ferrimonas sediminicola. Proteins placed by automatic annotation (unreviewed entries).

Member: anhydro-N-acetylmuramic acid kinase (EC 2.7.1.170). Genes: anmK (FCL40_02870, A0A4U1BJX3)
  1,6-anhydro-N-acetyl-beta-muramate + ATP + H2O = N-acetyl-D-muramate 6-phosphate + ADP + H(+) [RHEA:24952]
Member: UDP-N-acetylmuramate L-alanyl-gamma-D-glutamyl-meso-2,6-diaminoheptanedioate ligase (EC 6.3.2.45). Genes: mpl (FCL40_02670, A0A4U1BIY3)
  UDP-N-acetyl-alpha-D-muramate + L-alanyl-gamma-D-glutamyl-meso-2,6-diaminopimelate + ATP = UDP-N-acetyl-alpha-D-muramoyl-L-alanyl-gamma-D-glutamyl-meso-2,6-diaminopimelate + ADP + phosphate + H(+) [RHEA:29563]

Pathway: peptidoglycan recycling (cell wall biogenesis) in Ferrimonas sediminicola.
